# Nucleotide excision repair - Jeotgalibaca arthritidis
KEGG pathway jar03420
Organism: Jeotgalibaca arthritidis (Prokaryotes > Bacteria > Bacilli > Jeotgalibaca)
Derived from the reference map by orthology, which does not show that the pathway is active here.
Class: Genetic Information Processing > Replication and repair

Nucleotide excision repair (NER) is a mechanism to recognize and repair bulky DNA damage caused by compounds, environmental carcinogens, and exposure to UV-light. In humans hereditary defects in the NER pathway are linked to at least three diseases: xeroderma pigmentosum (XP), Cockayne syndrome (CS), and trichothiodystrophy (TTD). The repair of damaged DNA involves at least 30 polypeptides within two different sub-pathways of NER known as transcription-coupled repair (TCR-NER) and global genome repair (GGR-NER). TCR refers to the expedited repair of lesions located in the actively transcribed strand of genes by RNA polymerase II (RNAP II). In GGR-NER the first step of damage recognition involves XPC-hHR23B complex together with XPE complex (in prokaryotes, uvrAB complex). The following steps of GGR-NER and TCR-NER are similar.

Genes:
  mfd (G7057_03060): transcription-repair coupling factor [K03723; EC 5.6.2.4]
  uvrA (G7057_01085): excinuclease ABC subunit UvrA [K03701]
  uvrA (G7057_07115): excinuclease ABC subunit UvrA [K03701]
  uvrB (G7057_09780): excinuclease ABC subunit UvrB [K03702]
  uvrC (G7057_07450): excinuclease ABC subunit UvrC [K03703]
  G7057_01840: AAA family ATPase [K03657; EC 5.6.2.4]
  pcrA (G7057_07315): DNA helicase PcrA [K03657; EC 5.6.2.4]
  polA (G7057_08800): DNA polymerase I [K02335; EC 2.7.7.7]
  ligA (G7057_07320): NAD-dependent DNA ligase LigA [K01972; EC 6.5.1.2]

Related pathways:
  RNA polymerase
